threonine biosynthesis from homoserine

Organism: Streptococcus pneumoniae D39
Source: SPNE373153Cyc 17.0 (computationally predicted pathway/genome database)

Steps:
1. L-homoserine + ATP => H+ + O-phospho-L-homoserine + ADP (EC 2.7.1.39; HOMOSERKIN-RXN)
   enzyme: homoserine kinase, encoded by thrB (SPD_1194); located in cytoplasm
2. O-phospho-L-homoserine + H2O => phosphate + L-threonine (EC 4.2.3.1; THRESYN-RXN)
   enzyme: threonine synthase, encoded by thrC (SPD_1877); located in cytoplasm

Genes (2): thrB, thrC

Identifier: HOMOSER-THRESYN-PWY
Pathway class: Threonine Biosynthesis
Part of: threonine biosynthesis; isoleucine biosynthesis I
Linked pathways: L-threonine -> isoleucine biosynthesis I (from threonine); L-homoserine -> homoserine biosynthesis
Evidence: computational
